Organism: Leeuwenhoekiella aestuarii. Proteins placed by automatic annotation (unreviewed entries).

Sub-pathway: protoheme from protoporphyrin-IX
Step 1 of 1: protoporphyrin ferrochelatase (EC 4.98.1.1); coproporphyrin ferrochelatase (EC 4.99.1.9). Genes: hemH (DSM04_10136, A0A4V1KPT9)
  heme b + 2 H(+) = protoporphyrin IX + Fe(2+) [RHEA:22584]
  Fe-coproporphyrin III + 2 H(+) = coproporphyrin III + Fe(2+) [RHEA:49572]

Pathway: protoheme biosynthesis (porphyrin-containing compound metabolism) in Leeuwenhoekiella aestuarii.
